Organism: Solanum tuberosum
Source: MapMan bin assignment (Mercator4 v7, UniTato)

Genes assigned to this bin (1):
- Soltu.DM.11G011030

MapMan bin: RNA homeostasis > mRNA degradation > 3prime-5prime mRNA degradation > exoribonuclease *(SOV)
Identifier: 16.1.3.1
Parent bin: RNA homeostasis > mRNA degradation > 3prime-5prime mRNA degradation
